Organism: Escherichia coli O157:H7. Proteins placed by automatic annotation (unreviewed entries).

Member: glutathione gamma-glutamate hydrolase (EC 3.4.19.13); gamma-glutamyltransferase (EC 2.3.2.2). Genes: ggt (ECs_4293, Q8X6U9)
  an S-substituted glutathione + H2O = an S-substituted L-cysteinylglycine + L-glutamate [RHEA:59468]
  an N-terminal (5-L-glutamyl)-[peptide] + an alpha-amino acid = 5-L-glutamyl amino acid + an N-terminal L-alpha-aminoacyl-[peptide] [RHEA:23904]
  glutathione + H2O = L-cysteinylglycine + L-glutamate [RHEA:28807]

Pathway: glutathione metabolism (sulfur metabolism) in Escherichia coli O157:H7.
